Tetrahydrofolate biosynthesis in Chryseobacterium aquifrigidense

Class: Cofactor biosynthesis. Proteins placed by automatic annotation (unreviewed entries).

Sub-pathway: 2-amino-4-hydroxy-6-hydroxymethyl-7,8-dihydropteridine diphosphate from 7,8-dihydroneopterin triphosphate
Step 3 of 4: dihydroneopterin aldolase (EC 4.1.2.25). Genes: FB551_2823 (A0A543ENF0)
  7,8-dihydroneopterin = 6-hydroxymethyl-7,8-dihydropterin + glycolaldehyde [RHEA:10540]

Sub-pathway: 7,8-dihydrofolate from 2-amino-4-hydroxy-6-hydroxymethyl-7,8-dihydropteridine diphosphate and 4-aminobenzoate
Step 1 of 2: dihydropteroate synthase (EC 2.5.1.15). Genes: FB551_0243 (A0A543EG61)
  (7,8-dihydropterin-6-yl)methyl diphosphate + 4-aminobenzoate = 7,8-dihydropteroate + diphosphate [RHEA:19949]

Sub-pathway: 5,6,7,8-tetrahydrofolate from 7,8-dihydrofolate
Step 1 of 1: dihydrofolate reductase (EC 1.5.1.3). Genes: FB551_3862 (A0A543E933)
  (6S)-5,6,7,8-tetrahydrofolate + NADP(+) = 7,8-dihydrofolate + NADPH + H(+) [RHEA:15009]

Not placed at a step:
Other members. Genes: FB551_2781 (A0A543ENC4)
